C5-Branched dibasic acid metabolism - Elizabethkingia meningoseptica
KEGG pathway emg00660
Organism: Elizabethkingia meningoseptica (Prokaryotes > Bacteria > Bacteroidota > Elizabethkingia)
Derived from the reference map by orthology, which does not show that the pathway is active here.
Class: Metabolism > Carbohydrate metabolism

## Isoleucine biosynthesis, pyruvate => 2-oxobutanoate (module M00535, partly present)
1) Pyruvate => (R)-2-Methylmalate. Reaction R07399. No gene is listed for this step.
2) (R)-2-Methylmalate <=> 2-Methylmaleate. (R)-2-Methylmalate <=> 2-Methylmaleate + H2O (R03896, EC 4.2.1.35). Catalysed by 3-isopropylmalate/(R)-2-methylmalate dehydratase large subunit: BBD33_10120; 3-isopropylmalate/(R)-2-methylmalate dehydratase small subunit: BBD33_10125.
3) 2-Methylmaleate <=> D-erythro-3-Methylmalate. 2-Methylmaleate + H2O <=> D-erythro-3-Methylmalate (R03898, EC 4.2.1.35). Catalysed by 3-isopropylmalate/(R)-2-methylmalate dehydratase large subunit: BBD33_10120; 3-isopropylmalate/(R)-2-methylmalate dehydratase small subunit: BBD33_10125.
4) D-erythro-3-Methylmalate <=> 2-Oxobutanoate. 2-Oxobutanoate + CO2 + NADH + H+ <=> D-erythro-3-Methylmalate + NAD+ (R00994, EC 1.1.1.85). Catalysed by 3-isopropylmalate dehydrogenase: BBD33_10130.

## Further reactions
  Pyruvate => (S)-2-Acetolactate. (S)-2-Acetolactate + CO2 <=> 2 Pyruvate (R00226, EC 2.2.1.6). Catalysed by acetolactate synthase I/II/III large subunit: BBD33_06260; acetolactate synthase I/III small subunit: BBD33_06265.
  (S)-2-Acetolactate => (R)-Acetoin. (S)-2-Acetolactate <=> (R)-Acetoin + CO2 (R02948, EC 4.1.1.5). Catalysed by acetolactate decarboxylase: BBD33_04020.
  Itaconate <=> Itaconyl-CoA. ATP + Itaconate + CoA <=> ADP + Orthophosphate + Itaconyl-CoA (R02404, EC 6.2.1.5). Catalysed by succinyl-CoA synthetase alpha subunit: BBD33_08755; succinyl-CoA synthetase beta subunit: BBD33_00555.
